Carbohydrate-active enzymes of one genome, by CAZy family (locus or protein name [GenBank protein]).
Glycoside Hydrolases (GH) in 37 proteins; GlycosylTransferases (GT) in 34 proteins; Polysaccharide Lyases (PL) in 7 proteins; Carbohydrate Esterases (CE) in 6 proteins; Auxiliary Activitys (AA) in 1 proteins; Carbohydrate-Binding Modules (CBM) in 10 proteins

GH1
  ABEB43_12535 [XAX24786.1]
GH2
  ABEB43_06685 [XAX27399.1]
GH3
  ABEB43_06505 (NagZ) [XAX27367.1]
  ABEB43_15890 [XAX25370.1]
  ABEB43_03595 [XAX26856.1]
GH4
  ABEB43_01045 [XAX26415.1]
GH5
  ABEB43_15010 [XAX25209.1]
GH13
  ABEB43_19580 (TreC) [XAX26002.1]
  ABEB43_00085 [XAX26250.1]
GH23
  ABEB43_07085 [XAX27473.1]
  ABEB43_04500 (MltF) [XAX27010.1]
  ABEB43_14790 (MltC) [XAX25176.1]
  ABEB43_16700 (SltY) [XAX25510.1]
GH23+CBM50+CBM50
  ABEB43_13540 (MltD) [XAX24956.1]
GH24
  ABEB43_09020 [XAX27818.1]
GH31
  ABEB43_14235 [XAX25075.1]
GH36
  ABEB43_10925 [XAX24490.1]
GH42
  ABEB43_14255 [XAX25079.1]
GH53
  ABEB43_14260 [XAX25080.1]
GH73
  ABEB43_10515 (FlgJ) [XAX28067.1]
GH77
  ABEB43_00845 (MalQ) [XAX26377.1]
GH94
  ABEB43_15920 [XAX25376.1]
GH102
  ABEB43_13840 (MltA) [XAX25008.1]
GH103
  ABEB43_05570 (MltB) [XAX27201.1]
  ABEB43_09100 [XAX27833.1]
GH105
  ABEB43_14190 [XAX25066.1]
GH130
  ABEB43_08400 [XAX27708.1]
GH154
  ABEB43_14205 [XAX25069.1]
GH192
  ABEB43_15930 [XAX25378.1]
GHnc
  ABEB43_11450 [XAX24587.1]
  ABEB43_14875 [XAX25188.1]
  ABEB43_11465 [XAX24590.1]
  ABEB43_06445 (MltG) [XAX27356.1]
GT1
  ABEB43_09595 [XAX27919.1]
GT2
  ABEB43_09760 (PgaC) [XAX27946.1]
  ABEB43_03345 [XAX26816.1]
  ABEB43_09605 [XAX27921.1]
  ABEB43_07170 (ArnC) [XAX27488.1]
  ABEB43_20420 [XAX26150.1]
  ABEB43_03310 [XAX26811.1]
  ABEB43_01135 [XAX26433.1]
GT4
  ABEB43_03325 [XAX26813.1]
  ABEB43_03315 [XAX26812.1]
GT5
  ABEB43_00785 (GlgA) [XAX28293.1]
GT9
  ABEB43_20405 (RfaF) [XAX26148.1]
  ABEB43_20410 (RfaC) [XAX26149.1]
  ABEB43_16870 (RfaQ) [XAX25539.1]
  ABEB43_01130 [XAX26432.1]
GT19
  ABEB43_13675 (LpxB) [XAX24975.1]
GT25
  ABEB43_11920 [XAX24672.1]
GT26
  ABEB43_01985 (WecG) [XAX26578.1]
GT28
  ABEB43_16200 (MurG) [XAX25423.1]
GT30
  ABEB43_20415 (WaaA) [XAX28282.1]
GT35
  ABEB43_00790 (GlgP) [XAX26368.1]
GT41
  ABEB43_02665 [XAX26693.1]
GT51
  ABEB43_18575 (MrcB) [XAX25821.1]
  ABEB43_19375 (MtgA) [XAX25965.1]
  ABEB43_03670 (PbpC) [XAX26869.1]
  ABEB43_00935 (MrcA) [XAX26395.1]
GT56
  ABEB43_01975 [XAX26576.1]
GT60
  ABEB43_05595 [XAX27206.1]
GT83
  ABEB43_07185 (ArnT) [XAX27491.1]
GT108
  ABEB43_08395 [XAX27707.1]
GT119
  ABEB43_03820 (MrdB) [XAX26895.1]
  ABEB43_16205 (FtsW) [XAX25424.1]
GT120
  ABEB43_01980 (WzyE) [XAX26577.1]
GT121
  ABEB43_16865 [XAX25538.1]
PL2
  ABEB43_07020 [XAX27460.1]
  ABEB43_00510 [XAX26322.1]
PL8
  ABEB43_14115 [XAX25052.1]
PL17
  ABEB43_18980 [XAX25892.1]
PL22
  ABEB43_06970 (OgL) [XAX27450.1]
PL38
  ABEB43_18950 [XAX25886.1]
  ABEB43_18975 [XAX25891.1]
CE4
  ABEB43_04060 [XAX28107.1]
CE4+GH153
  ABEB43_09765 (PgaB) [XAX27947.1]
CE8
  ABEB43_16835 [XAX25532.1]
CE9
  ABEB43_14180 (NagA) [XAX25064.1]
  ABEB43_03960 (NagA) [XAX26916.1]
CE11
  ABEB43_16170 (LpxC) [XAX28224.1]
AA10
  ABEB43_02760 [XAX26712.1]
CBM6
  ABEB43_04680 [XAX27043.1]
CBM12
  ABEB43_17395 [XAX25630.1]
CBM32
  ABEB43_00515 [XAX26323.1]
CBM34+GH13
  ABEB43_02870 (MalZ) [XAX26731.1]
CBM48+GH13
  ABEB43_00775 (GlgX) [XAX26367.1]
  ABEB43_00770 (GlgB) [XAX26366.1]
CBM50
  ABEB43_18370 (NlpD) [XAX25785.1]
  ABEB43_09205 (MepM) [XAX27852.1]
CBM50+CBM50
  ABEB43_17095 (AmiB) [XAX25578.1]

Name of this entry: Yersinia pestis AKS2022HT87_B.